Organism: Solanum lycopersicum

Receptors in cell-cell communication lists:
1. K4CPG5: listed by PlantPhoneDB; from orthologs

Ligand: K4C8W2